epoxysqualene biosynthesis

Organism: Zea mays M162W
Source: MaizeGDB_E2P2_M162W E2P2 pathway table (computationally predicted pathway/genome database)

Identifier: PWY-5670
Pathway class: Fatty Acid and Lipid Biosynthesis; Triterpenoid Biosynthesis
Part of: phytosterol biosynthesis (plants); plant sterol biosynthesis II
Linked pathways: (2E,6E)-farnesyl diphosphate -> trans, trans-farnesyl diphosphate biosynthesis
Evidence in the reference record: computational

Summary (from the reference record of this pathway):
squalene is a naturally occurring polyprenyl compound primarily known for its key role as an intermediate in sterol biosynthesis. The name originates from the scientific name for the shark (Squalus spp.), since shark liver oil is considered the richest source of squalene. However, squalene is abundant in many plant oils, including olive oil, palm oil, wheat-germ oil, amaranth oil, and rice bran oil. Squalene is structurally similar to β-carotene, and is produced in two steps from two molecules of (2E,6E)-farnesyl diphosphate which are joined and reduced by the enzyme squalene synthase. After its biosynthesis, squalene can be transported to other areas of the body for incorporation into tissues (in humans, about 60 percent of dietary squalene is absorbed and transported in serum to be distributed ubiquitously in different tissues, with the greatest concentration in the skin [PMID 9988781]) or it can be further metabolized by the enzyme squalene monooxygenase, generating (3S)-2,3-epoxy-2,3-dihydrosqualene. The fate of (3S)-2,3-epoxy-2,3-dihydrosqualene is different in different organisms. In animals and fungi it is substrate for lanosterol synthase, an enzyme that generates lanosterol, a main gateway for the synthesis of all other sterols in these organisms, including cholesterol (see cholesterol biosynthesis I). In plants (3S)-2,3-epoxy-2,3-dihydrosqualene is processed by cycloartenol synthase, which generates cycloartenol. This compound is then converted to many different sterol compounds (see phytosterol biosynthesis (plants)). Sterol biosynthesis by prokaryotic organisms is very rare. However, steroid precursors including lanosterol and cycloartenol were isolated from several prokaryotes, including Stigmatella aurantiaca [PMID 12519197], Nannocystis exedens, Gemmata obscuriglobus [PMID 14660793] and Methylosphaera hansonii [PMID 10802170]. In addtions, genes encoding the enzymes sqalene epoxidase and lanosterol synthase have been cloned from Methylococcus capsulatus [PMID 17928701].

Reaction steps:
1. 2 (2E,6E)-farnesyl diphosphate + NAD(P)H + H+ <=> squalene + 2 diphosphate + NAD(P)+ (EC 2.5.1.21; RXN-13162)
   enzyme: squalene synthase, encoded by Zm00033ab064560, Zm00033ab225010, Zm00033ab238860
2. squalene + dioxygen + a reduced [NADPH-hemoprotein reductase] => (3S)-2,3-epoxy-2,3-dihydrosqualene + H2O + an oxidized [NADPH-hemoprotein reductase] (EC 1.14.14.17; SQUALENE-MONOOXYGENASE-RXN)
   enzyme: squalene monooxygenase, encoded by Zm00033ab010310, Zm00033ab422340

Genes (5): Zm00033ab064560, Zm00033ab225010, Zm00033ab238860, Zm00033ab010310, Zm00033ab422340
